Organism: Trifolium pratense
Source: MapMan bin assignment (PLAZA 5.0)

Genes assigned to this bin (2):
- TPR.G40356
- TPR.G16631

MapMan bin: Chromatin organisation > post-translational histone modification > histone deacetylation > HD1 histone deacetylase family > class-I histone deacetylase activities > SNL-HDA19 histone deacetylase complex > associated component HDC1/Rxt3
Identifier: 12.3.2.1.1.2.5
Parent bin: Chromatin organisation > post-translational histone modification > histone deacetylation > HD1 histone deacetylase family > class-I histone deacetylase activities > SNL-HDA19 histone deacetylase complex
